Organism: Ramlibacter henchirensis. Proteins placed by automatic annotation (unreviewed entries).

Sub-pathway: (S)-malate from isocitrate
Step 2 of 2: malate synthase (EC 2.3.3.9). Genes: glcB (EZ313_08400, A0A4Z0C971)
  glyoxylate + acetyl-CoA + H2O = (S)-malate + CoA + H(+) [RHEA:18181]

Pathway: glyoxylate cycle (carbohydrate metabolism) in Ramlibacter henchirensis.
